Histidine metabolism in Flexibacter flexilis DSM 6793
Subsystem of EMBL GEMs Flexibacter flexilis DSM 6793, a genome-scale metabolic model of Flexibacter flexilis DSM 6793. It holds 14 reactions and 14 genes.
The model file names no subsystems; reactions are grouped by the subsystem or pathway that their identifiers have in BiGG, VMH, KEGG or MetaCyc, so a group may be only a fragment of its pathway.

1. N-Formyl-L-glutamate amidohydrolase, EC 3.5.1.68
   H2O + N-Formyl-L-glutamate => Formate + L-Glutamate + 2 H+  (cytosol)

2. Histidinol-phosphate transaminase, EC 2.6.1.9
   L-Glutamate + 3-(Imidazol-4-yl)-2-oxopropyl phosphate => 2-Oxoglutarate + L-Histidinol phosphate  (cytosol)
   Genes: WP_091506274.1

3. Histidinol-phosphatase, EC 3.1.3.15
   H2O + L-Histidinol phosphate => L-Histidinol + Phosphate  (cytosol)
   Genes: WP_091514450.1 or WP_091516123.1

4. Histidinol dehydrogenase, EC 1.1.1.23
   H2O + L-Histidinol + 2 NAD+ => 3 H+ + L-Histidine + 2 NADH  (cytosol)
   Genes: WP_091506233.1

5. Histidase r, EC 4.3.1.3
   L-Histidine => Ammonium + Urocanate  (cytosol)
   Genes: WP_091511269.1

6. Urocanase, EC 4.2.1.49
   H2O + Urocanate => 4-Imidazolone-5-propanoate  (cytosol)
   Genes: WP_091508060.1

7. Imidazolonepropionase, EC 3.5.2.7
   H2O + 4-Imidazolone-5-propanoate => H+ + N-Formimidoyl-L-glutamate  (cytosol)
   Genes: WP_091510801.1

8. Phosphoribosylpyrophosphate synthetase, EC 2.7.6.1
   ATP + Alpha-D-Ribose 5-phosphate <=> AMP + H+ + 5-Phospho-alpha-D-ribose 1-diphosphate  (cytosol)
   Genes: WP_091507115.1 or WP_091510325.1

9. ATP phosphoribosyltransferase, EC 2.4.2.17
   ATP + 5-Phospho-alpha-D-ribose 1-diphosphate => Diphosphate + 1-(5-Phosphoribosyl)-ATP  (cytosol)
   Genes: WP_091511017.1

10. Phosphoribosyl-ATP pyrophosphatase, EC 3.6.1.31
   H2O + 1-(5-Phosphoribosyl)-ATP => H+ + Diphosphate + 1-(5-Phosphoribosyl)-AMP  (cytosol)
   Genes: WP_091516045.1

11. Phosphoribosyl-AMP cyclohydrolase, EC 3.5.4.19
   H2O + 1-(5-Phosphoribosyl)-AMP => 1-(5-Phosphoribosyl)-5-[(5-phosphoribosylamino)methylideneamino]imidazole-4-carboxamide  (cytosol)
   Genes: WP_091516045.1

12. 1-(5-phosphoribosyl)-5-[(5-phosphoribosylamino)methylideneamino)imidazole-4-carboxamide isomerase, EC 5.3.1.16
   1-(5-Phosphoribosyl)-5-[(5-phosphoribosylamino)methylideneamino]imidazole-4-carboxamide <=> 5-[(5-phospho-1-deoxyribulos-1-ylamino)methylideneamino]-1-(5-phosphoribosyl)imidazole-4-carboxamide  (cytosol)
   Genes: WP_091511673.1

13. Imidazole-glycerol-3-phosphate synthase, EC 4.1.3.-
   L-Glutamine + 5-[(5-phospho-1-deoxyribulos-1-ylamino)methylideneamino]-1-(5-phosphoribosyl)imidazole-4-carboxamide => 5-Amino-1-(5-Phospho-D-ribosyl)imidazole-4-carboxamide + D-erythro-1-(Imidazol-4-yl)glycerol 3-phosphate + L-Glutamate + H+  (cytosol)
   Genes: WP_091512084.1 or WP_091515237.1

14. Imidazoleglycerol-phosphate dehydratase, EC 4.2.1.19
   D-erythro-1-(Imidazol-4-yl)glycerol 3-phosphate => H2O + 3-(Imidazol-4-yl)-2-oxopropyl phosphate  (cytosol)
   Genes: WP_091516123.1